EMBL GEMs Streptomyces himastatinicus ATCC 53653: Nucleotide Salvage Pathway
Organism: Streptomyces himastatinicus ATCC 53653
111 reactions and 73 genes.
The model file names no subsystems; reactions are grouped by the subsystem or pathway that their identifiers have in BiGG, VMH, KEGG or MetaCyc, so a group may be only a fragment of its pathway.

1. 2',3'-cyclic-nucleotide phosphodiesterase (UMP) (periplasm) (23PDE2pp), EC 3.1.4.16
   2',3'-Cyclic UMP + H2O => 3'-UMP + H+  (periplasm)
   Genes: WP_009718745.1

2. 3'-nucleotidase (UMP) (periplasm) (3NTD2pp), EC 3.1.3.6
   3'-UMP + H2O => Phosphate + Uridine  (periplasm)
   Genes: WP_009718745.1

3. 2',3'-cyclic-nucleotide phosphodiesterase (CMP) (periplasm) (23PDE4pp), EC 3.1.4.16
   2',3'-Cyclic CMP + H2O => 3'-cmp + H+  (periplasm)
   Genes: WP_009718745.1

4. 3'-nucleotidase (CMP) (periplasm) (3NTD4pp), EC 3.1.3.6
   3'-cmp + H2O => Cytidine + Phosphate  (periplasm)
   Genes: WP_009718745.1

5. 2',3'-cyclic-nucleotide phosphodiesterase (AMP) (periplasm) (23PDE7pp), EC 3.1.4.16
   2',3'-Cyclic AMP + H2O => 3'-AMP + H+  (periplasm)
   Genes: WP_009718745.1

6. 3'-nucleotidase (AMP) (periplasm) (3NTD7pp), EC 3.1.3.6
   3'-AMP + H2O => Adenosine + Phosphate  (periplasm)
   Genes: WP_009718745.1

7. 2',3'-cyclic-nucleotide phosphodiesterase (GMP) (periplasm) (23PDE9pp), EC 3.1.4.16
   2',3'-Cyclic GMP + H2O => 3'-GMP + H+  (periplasm)
   Genes: WP_009718745.1

8. 3'-nucleotidase (GMP) (periplasm) (3NTD9pp), EC 3.1.3.6
   3'-GMP + H2O => Guanosine + Phosphate  (periplasm)
   Genes: WP_009718745.1

9. Adenylate kinase (ADK1), EC 2.7.4.3
   AMP + ATP <=> 2 ADP  (cytosol)
   Genes: WP_009715863.1

10. Adentylate kinase (GTP) (ADK3), EC 2.7.4.4
   AMP + GTP <=> ADP + GDP  (cytosol)
   Genes: WP_009715863.1

11. Adenylate cyclase (ADNCYC), EC 4.6.1.1
   ATP => CAMP + Diphosphate  (cytosol)
   Genes: WP_009713274.1 or WP_009717296.1 or WP_078510250.1

12. 3',5'-cyclic-nucleotide phosphodiesterase (PDE1), EC 3.1.4.53
   CAMP + H2O => AMP + H+  (cytosol)
   Genes: WP_009719885.1

13. ATP amine hydrolysis (spontaneous) (ATPHs), EC 3.5.4.18
   ATP + H+ + H2O => ITP + Ammonium  (cytosol)
   Genes: none (spontaneous)

14. Adentylate kinase (ITP) (ADK4)
   AMP + ITP <=> ADP + IDP  (cytosol)
   Genes: WP_009715863.1

15. Nucleoside-triphosphatase (ITP) (NTP10), EC 3.6.1.5
   H2O + ITP => H+ + IDP + Phosphate  (cytosol)
   Genes: WP_009714315.1 or WP_009715186.1

16. Nucleoside triphosphate pyrophosphorylase (itp) (NTPP9), EC 3.6.1.8
   H2O + ITP => H+ + IMP + Diphosphate  (cytosol)
   Genes: WP_009717309.1 or WP_009717537.1

17. Cytosine deaminase (CSND), EC 3.5.4.1
   Cytosine + H+ + H2O => Ammonium + Uracil  (cytosol)
   Genes: WP_009716653.1

18. Pyrimidine oxygenase (PYROX)
   H+ + NADH + O2 + Uracil => NAD+ + Ureidoacrylate peracid  (cytosol)
   Genes: (WP_009712377.1 and WP_009712455.1) or (WP_009712455.1 and WP_009719776.1)

19. Peroxyureidoacrylate hydrolase (URACPAH), EC 3.5.1.110
   H2O + Ureidoacrylate peracid => Carbamate + H+ + Peroxyaminoacrylate  (cytosol)
   Genes: WP_009717095.1 or WP_039939335.1

20. Carbamate deaminase (CBMD), EC 4.2.1.104
   Carbamate + 2 H+ => CO2 + Ammonium  (cytosol)
   Genes: none (spontaneous)

21. Peroxyaminoacrylate reductase (POAACR)
   NADH + Peroxyaminoacrylate => 3-Aminoacrylate + H2O + NAD+  (cytosol)

22. 3-aminoacrylate hydrolase (3AMACHYD), EC 3.5.1.-
   3-Aminoacrylate + H+ + H2O => Malonate semialdehyde + Ammonium  (cytosol)
   Genes: WP_009718390.1 or WP_009718391.1 or WP_039940681.1 or WP_086015892.1

23. Uracil phosphoribosyltransferase (UPPRT), EC 2.4.2.9
   5-Phospho-alpha-D-ribose 1-diphosphate + Uracil => Diphosphate + UMP  (cytosol)
   Genes: WP_009713626.1 or WP_009716655.1

24. 5'-nucleotidase (UMP) (NTD2), EC 3.1.3.5
   H2O + UMP => Phosphate + Uridine  (cytosol)
   Genes: WP_009718745.1 or WP_009720846.1 or WP_039942680.1

25. Uridine kinase  ATPUridine (URIK1), EC 2.7.1.48
   ATP + Uridine => ADP + H+ + UMP  (cytosol)
   Genes: WP_009716020.1

26. UMP kinase (UMPK), EC 2.7.4.4
   ATP + UMP <=> ADP + UDP  (cytosol)
   Genes: WP_009714721.1 or WP_078510475.1

27. Uridine kinase (GTP:Uridine) (URIK2), EC 2.7.1.48
   GTP + Uridine => GDP + H+ + UMP  (cytosol)
   Genes: WP_009716020.1

28. Cytidylate kinase (CMP) (CYTK1), EC 2.7.4.25
   ATP + CMP <=> ADP + CDP  (cytosol)
   Genes: WP_078510475.1

29. Nucleoside-diphosphate kinase (ATP:CDP) (NDPK3), EC 2.7.4.6
   ATP + CDP <=> ADP + CTP  (cytosol)
   Genes: WP_009717937.1

30. Nucleoside-triphosphatase (CTP) (NTP5), EC 3.6.1.5
   CTP + H2O => CDP + H+ + Phosphate  (cytosol)
   Genes: WP_009714315.1 or WP_009715186.1

31. Ribonucleoside-diphosphate reductase (CDP) (RNDR3), EC 1.17.4.1
   CDP + Reduced thioredoxin => DCDP + H2O + Oxidized thioredoxin  (cytosol)
   Genes: WP_009714584.1 or WP_009714969.1 or WP_009718188.1 or (WP_009715174.1 and WP_009715175.1)

32. Cytidylate kinase (dCMP) (CYTK2), EC 2.7.4.25
   ATP + DCMP <=> ADP + DCDP  (cytosol)
   Genes: WP_078510475.1

33. Nucleoside-diphosphate kinase (ATP:dCDP) (NDPK7), EC 2.7.4.6
   ATP + DCDP <=> ADP + DCTP  (cytosol)
   Genes: WP_009717937.1

34. DCTP deaminase (DCTPD), EC 3.5.4.13
   DCTP + H+ + H2O => DUTP + Ammonium  (cytosol)
   Genes: WP_009716281.1

35. DUTP diphosphatase (DUTPDP), EC 3.6.1.23
   DUTP + H2O => DUMP + H+ + Diphosphate  (cytosol)
   Genes: WP_009714533.1 or WP_009717309.1

36. 5'-nucleotidase (dUMP) (NTD1), EC 3.1.3.89
   DUMP + H2O => Deoxyuridine + Phosphate  (cytosol)
   Genes: WP_009718745.1 or WP_009720846.1 or WP_039942680.1

37. Deoxyuridine kinase (ATP:Deoxyuridine) (DURIK1), EC 2.7.1.21
   ATP + Deoxyuridine => ADP + DUMP + H+  (cytosol)
   Genes: WP_009714547.1

38. Thymidylate synthase (TMDS), EC 2.1.1.45
   DUMP + 5,10-Methylenetetrahydrofolate => 7,8-Dihydrofolate + DTMP  (cytosol)
   Genes: WP_063631559.1

39. DTMP kinase (DTMPK), EC 2.7.4.9
   ATP + DTMP <=> ADP + DTDP  (cytosol)
   Genes: WP_078510362.1

40. Nucleoside-diphosphate kinase (ATP:dTDP) (NDPK4), EC 2.7.4.6
   ATP + DTDP <=> ADP + DTTP  (cytosol)
   Genes: WP_009717937.1

41. Nucleoside triphosphate pyrophosphorylase (dttp) (NTPP7), EC 3.6.1.19
   DTTP + H2O => DTMP + H+ + Diphosphate  (cytosol)
   Genes: WP_009717309.1

42. 5'-nucleotidase (dTMP) (NTD5), EC 3.1.3.89
   DTMP + H2O => Phosphate + Thymidine  (cytosol)
   Genes: WP_009718745.1 or WP_009720846.1 or WP_039942680.1

43. Thymidine kinase (ATP:thymidine) (TMDK1), EC 2.7.1.21
   ATP + Thymidine => ADP + DTMP + H+  (cytosol)
   Genes: WP_009714547.1

44. Thymidine phosphorylase (TMDPP), EC 2.4.2.4
   Phosphate + Thymidine <=> 2-Deoxy-D-ribose 1-phosphate + Thymine  (cytosol)
   Genes: WP_009717223.1

45. Purine-nucleoside phosphorylase (Deoxyadenosine) (PUNP2), EC 2.4.2.1
   Deoxyadenosine + Phosphate <=> 2-Deoxy-D-ribose 1-phosphate + Adenine  (cytosol)
   Genes: WP_009717282.1

46. Purine-nucleoside phosphorylase (Deoxyguanosine) (PUNP4), EC 2.4.2.4
   Deoxyguanosine + Phosphate <=> 2-Deoxy-D-ribose 1-phosphate + Guanine  (cytosol)
   Genes: WP_009717282.1

47. Purine-nucleoside phosphorylase (Deoxyinosine) (PUNP6), EC 2.4.2.4
   Deoxyinosine + Phosphate <=> 2-Deoxy-D-ribose 1-phosphate + Hypoxanthine  (cytosol)
   Genes: WP_009717282.1

48. Hypoxanthine dehydrogenase (HXAND), EC 1.17.1.4
   H2O + Hypoxanthine + NAD+ => H+ + NADH + Xanthine  (cytosol)
   Genes: WP_009714276.1 or WP_009717492.1 or WP_009720567.1 or WP_009720796.1

49. Purine-nucleoside phosphorylase (Xanthosine) (PUNP7), EC 2.4.2.1
   Phosphate + Xanthosine <=> Alpha-D-Ribose 1-phosphate + Xanthine  (cytosol)
   Genes: WP_009717282.1

50. Purine-nucleoside phosphorylase (Adenosine) (PUNP1), EC 2.4.2.1
   Adenosine + Phosphate <=> Adenine + Alpha-D-Ribose 1-phosphate  (cytosol)
   Genes: WP_009717282.1

51. Adenine deaminase (ADD), EC 3.5.4.2
   Adenine + H+ + H2O => Hypoxanthine + Ammonium  (cytosol)
   Genes: WP_009712313.1 or WP_039938078.1

52. Hypoxanthine phosphoribosyltransferase (Hypoxanthine) (HXPRT), EC 2.4.2.8
   Hypoxanthine + 5-Phospho-alpha-D-ribose 1-diphosphate => IMP + Diphosphate  (cytosol)
   Genes: WP_009716280.1 or WP_039941624.1

53. Purine-nucleoside phosphorylase (Inosine) (PUNP5), EC 2.4.2.15
   Inosine + Phosphate <=> Hypoxanthine + Alpha-D-Ribose 1-phosphate  (cytosol)
   Genes: WP_009717282.1

54. Purine-nucleoside phosphorylase (Guanosine) (PUNP3), EC 2.4.2.15
   Guanosine + Phosphate <=> Guanine + Alpha-D-Ribose 1-phosphate  (cytosol)
   Genes: WP_009717282.1

55. Guanine deaminase (GUAD), EC 3.5.4.3
   Guanine + H+ + H2O => Ammonium + Xanthine  (cytosol)
   Genes: WP_039936939.1

56. Xanthine dehydrogenase (XAND), EC 1.17.1.4
   H2O + NAD+ + Xanthine => H+ + NADH + Urate  (cytosol)
   Genes: WP_009714276.1 or WP_009717492.1 or WP_009719875.1 or WP_009720567.1 or WP_009720796.1

57. Xanthine phosphoribosyltransferase (XPPT), EC 2.4.2.8
   5-Phospho-alpha-D-ribose 1-diphosphate + Xanthine => Diphosphate + Xanthosine 5'-phosphate  (cytosol)
   Genes: WP_009716280.1

58. 5'-nucleotidase (XMP) (NTD10), EC 3.1.3.5
   H2O + Xanthosine 5'-phosphate => Phosphate + Xanthosine  (cytosol)
   Genes: WP_009718745.1

59. Xanthosine hydrolase (XTSNH), EC 3.2.2.1
   H2O + Xanthosine => D-Ribose + Xanthine  (cytosol)
   Genes: WP_078510231.1

60. Guanine phosphoribosyltransferase (GUAPRT), EC 2.4.2.8
   Guanine + 5-Phospho-alpha-D-ribose 1-diphosphate => GMP + Diphosphate  (cytosol)
   Genes: WP_009716280.1

61. Guanylate kinase (GMP:ATP) (GK1), EC 2.7.4.8
   ATP + GMP <=> ADP + GDP  (cytosol)
   Genes: WP_009713617.1

62. 5'-nucleotidase (GMP) (NTD9), EC 3.1.3.5
   GMP + H2O => Guanosine + Phosphate  (cytosol)
   Genes: WP_009718745.1

63. Uridylate kinase (dUMP) (URIDK2r), EC 2.7.4.9
   ATP + DUMP <=> ADP + DUDP  (cytosol)
   Genes: WP_078510362.1

64. Nucleoside-diphosphate kinase (ATP:dUDP) (NDPK6), EC 2.7.4.6
   ATP + DUDP <=> ADP + DUTP  (cytosol)
   Genes: WP_009717937.1

65. Nucleoside triphosphate pyrophosphorylase (dctp) (NTPP3), EC 3.6.1.65
   DCTP + H2O => DCMP + H+ + Diphosphate  (cytosol)
   Genes: WP_009716592.1 or WP_009717309.1

66. 5'-nucleotidase (dCMP) (NTD3), EC 3.1.3.89
   DCMP + H2O => Deoxycytidine + Phosphate  (cytosol)
   Genes: WP_009718745.1

67. Nucleoside triphosphate pyrophosphorylase (ctp) (NTPP4), EC 3.6.1.8
   CTP + H2O => CMP + H+ + Diphosphate  (cytosol)
   Genes: WP_009716592.1 or WP_009717309.1

68. Ribonucleoside-triphosphate reductase (CTP) (flavodoxin) (RNTR3c)
   CTP + Flavodoxin (reduced) - obsolete => DCTP + H2O + Flavodoxin (oxidized) - obsolete  (cytosol)

69. Diguanylate cyclase (DGUNC)
   2 GTP => 2 Diphosphate + Cyclic diguanosine monophosphate  (cytosol)
   Genes: WP_009713505.1 or WP_009713506.1 or WP_009713567.1 or WP_009716096.1 or WP_009717299.1 or WP_009717660.1 or WP_039937507.1 or WP_039938731.1 or WP_078510317.1

70. GTP diphosphohydrolase (GTPH1), EC 3.6.1.5
   GTP + 2 H2O => GMP + 2 H+ + 2 Phosphate  (cytosol)
   Genes: WP_009714594.1

71. GTP amine hydrolysis (spontaneous) (GTPHs)
   GTP + H+ + H2O => Ammonium + XTP  (cytosol)
   Genes: none (spontaneous)

72. Nucleoside triphosphate pyrophosphorylase (xtp) (NTPP11), EC 3.6.1.66
   H2O + XTP => H+ + Diphosphate + Xanthosine 5'-phosphate  (cytosol)
   Genes: WP_009717537.1

73. Guanylate cyclase (GUACYC), EC 4.6.1.2
   GTP => 3',5'-Cyclic GMP + Diphosphate  (cytosol)
   Genes: WP_078510250.1

74. 3',5'-cyclic-nucleotide phosphodiesterase (PDE4), EC 3.1.4.35
   3',5'-Cyclic GMP + H2O => GMP + H+  (cytosol)
   Genes: WP_009719885.1

75. Linear diguanylate phosphodiesterase (LDGUNPD)
   H2O + 5-Phosphoguanylyl(3->5)guanosine => 2 GMP + H+  (cytosol)

76. Nucleoside-diphosphate kinase (ATP:GDP) (NDPK1), EC 2.7.4.6
   ATP + GDP <=> ADP + GTP  (cytosol)
   Genes: WP_009717937.1

77. Nucleoside-diphosphate kinase (ATP:UDP) (NDPK2), EC 2.7.4.6
   ATP + UDP <=> ADP + UTP  (cytosol)
   Genes: WP_009717937.1

78. Nucleoside triphosphate pyrophosphorylase (utp) (NTPP8), EC 3.6.1.8
   H2O + UTP => H+ + Diphosphate + UMP  (cytosol)
   Genes: WP_009717309.1

79. Nicotinate-nucleotide adenylyltransferase (NNATr), EC 2.7.7.18
   ATP + H+ + Nicotinate D-ribonucleotide <=> Deamino-NAD+ + Diphosphate  (cytosol)
   Genes: WP_009717958.1

80. 5'-nucleotidase (XMP) (NTD10pp), EC 3.1.3.5
   H2O + Xanthosine 5'-phosphate => Phosphate + Xanthosine  (periplasm)
   Genes: WP_050799950.1

81. 5'-nucleotidase (IMP) (NTD11pp), EC 3.1.3.5
   H2O + IMP => Inosine + Phosphate  (periplasm)
   Genes: WP_050799950.1

82. 5'-nucleotidase (UMP) (NTD2pp), EC 3.1.3.5
   H2O + UMP => Phosphate + Uridine  (periplasm)
   Genes: WP_050799950.1

83. 5'-nucleotidase (dCMP) (NTD3pp), EC 3.1.3.89
   DCMP + H2O => Deoxycytidine + Phosphate  (periplasm)
   Genes: WP_050799950.1

84. 5'-nucleotidase (CMP) (NTD4), EC 3.1.3.91
   CMP + H2O => Cytidine + Phosphate  (cytosol)
   Genes: WP_009718745.1

85. Cytidine deaminase (CYTD), EC 3.5.4.5
   Cytidine + H+ + H2O => Ammonium + Uridine  (cytosol)
   Genes: WP_039938716.1

86. ATP:cytidine 5'-phosphotransferase (CYTDK1), EC 2.7.1.48
   ATP + Cytidine => ADP + CMP + H+  (cytosol)
   Genes: WP_009716020.1

87. Cytidine kinase (GTP) (CYTDK2), EC 2.7.1.48
   Cytidine + GTP => CMP + GDP + H+  (cytosol)
   Genes: WP_009716020.1

88. 5'-nucleotidase (CMP) (NTD4pp), EC 3.1.3.91
   CMP + H2O => Cytidine + Phosphate  (periplasm)
   Genes: WP_050799950.1

89. 5'-nucleotidase (dAMP) (NTD6pp), EC 3.1.3.89
   DAMP + H2O => Deoxyadenosine + Phosphate  (periplasm)
   Genes: WP_050799950.1

90. 5'-nucleotidase (AMP) (NTD7), EC 3.1.3.5
   AMP + H2O => Adenosine + Phosphate  (cytosol)
   Genes: WP_009718745.1

91. Adenosine deaminase (ADA), EC 3.5.4.4
   Adenosine + H+ + H2O => Inosine + Ammonium  (cytosol)
   Genes: WP_009717253.1 or WP_039937429.1 or WP_039938078.1

92. Inosine hydrolase (INSH), EC 3.2.2.8
   H2O + Inosine => Hypoxanthine + D-Ribose  (cytosol)
   Genes: WP_009718172.1 or WP_078510231.1

93. Adenosine kinase (ADNK1), EC 2.7.1.74
   Adenosine + ATP => ADP + AMP + H+  (cytosol)
   Genes: WP_009715863.1 or WP_009718583.1

94. 5'-nucleotidase (AMP) (NTD7pp), EC 3.1.3.5
   AMP + H2O => Adenosine + Phosphate  (periplasm)
   Genes: WP_050799950.1

95. 5'-nucleotidase (dGMP) (NTD8pp), EC 3.1.3.89
   DGMP + H2O => Deoxyguanosine + Phosphate  (periplasm)
   Genes: WP_050799950.1

96. 5'-nucleotidase (GMP) (NTD9pp), EC 3.1.3.5
   GMP + H2O => Guanosine + Phosphate  (periplasm)
   Genes: WP_050799950.1

97. Nucleoside-triphosphatase (GTP) (NTP3), EC 3.6.5.6
   GTP + H2O => GDP + H+ + Phosphate  (cytosol)
   Genes: WP_009714315.1 or WP_009715186.1

98. Nucleoside triphosphate pyrophosphorylase (gtp) (NTPP2), EC 3.6.1.8
   GTP + H2O => GMP + H+ + Diphosphate  (cytosol)
   Genes: WP_009717309.1 or WP_039938291.1 or WP_078510347.1

99. Nucleoside triphosphate pyrophosphorylase (atp) (NTPP6), EC 3.6.1.8
   ATP + H2O => AMP + H+ + Diphosphate  (cytosol)
   Genes: WP_009717309.1

100. Ribonucleoside-diphosphate reductase (ADP) (RNDR1), EC 1.17.4.1
   ADP + Reduced thioredoxin => DADP + H2O + Oxidized thioredoxin  (cytosol)
   Genes: WP_009714584.1 or WP_009714969.1 or WP_009718188.1 or (WP_009715174.1 and WP_009715175.1)

101. Deoxyadenylate kinase (DADK), EC 2.7.4.3
   ATP + DAMP <=> ADP + DADP  (cytosol)
   Genes: WP_009715863.1 or WP_039938345.1

102. Nucleoside-diphosphate kinase (ATP:dADP) (NDPK8), EC 2.7.4.6
   ATP + DADP <=> ADP + DATP  (cytosol)
   Genes: WP_009717937.1

103. Nucleoside triphosphate pyrophosphorylase (datp) (NTPP5), EC 3.6.1.19
   DATP + H2O => DAMP + H+ + Diphosphate  (cytosol)
   Genes: WP_009716592.1 or WP_009717309.1

104. 5'-nucleotidase (dAMP) (NTD6), EC 3.1.3.89
   DAMP + H2O => Deoxyadenosine + Phosphate  (cytosol)
   Genes: WP_009718745.1

105. Deoxyadenosine deaminase (DADA), EC 3.5.4.4
   Deoxyadenosine + H+ + H2O => Deoxyinosine + Ammonium  (cytosol)
   Genes: WP_039937429.1 or WP_039938078.1

106. Ribonucleoside-diphosphate reductase (GDP) (RNDR2), EC 1.17.4.1
   GDP + Reduced thioredoxin => DGDP + H2O + Oxidized thioredoxin  (cytosol)
   Genes: WP_009714584.1 or WP_009714969.1 or WP_009718188.1 or (WP_009715174.1 and WP_009715175.1)

107. Deoxyguanylate kinase (dGMP:ATP) (DGK1), EC 2.7.4.8
   ATP + DGMP <=> ADP + DGDP  (cytosol)
   Genes: WP_009713617.1

108. Nucleoside-diphosphate kinase (ATP:dGDP) (NDPK5), EC 2.7.4.6
   ATP + DGDP <=> ADP + DGTP  (cytosol)
   Genes: WP_009717937.1

109. Nucleoside triphosphate pyrophosphorylase (dgtp) (NTPP1), EC 3.6.1.19
   DGTP + H2O => DGMP + H+ + Diphosphate  (cytosol)
   Genes: WP_009717309.1 or WP_039938291.1 or WP_078510347.1

110. 5'-nucleotidase (dGMP) (NTD8), EC 3.1.3.89
   DGMP + H2O => Deoxyguanosine + Phosphate  (cytosol)
   Genes: WP_009718745.1

111. Ribonucleoside-diphosphate reductase (UDP) (RNDR4), EC 1.17.4.1
   Reduced thioredoxin + UDP => DUDP + H2O + Oxidized thioredoxin  (cytosol)
   Genes: WP_009714584.1 or WP_009714969.1 or WP_009718188.1 or (WP_009715174.1 and WP_009715175.1)

Genes: WP_009718745.1, WP_009718390.1, WP_009718391.1, WP_039940681.1, WP_086015892.1, WP_009717253.1, WP_039937429.1, WP_039938078.1, WP_009712313.1, WP_009715863.1, WP_009713274.1, WP_009717296.1, WP_078510250.1, WP_009718583.1, WP_009716653.1, WP_039938716.1, WP_009716020.1, WP_078510475.1, WP_039938345.1, WP_009716281.1, WP_009713617.1, WP_009713505.1, WP_009713506.1, WP_009713567.1, WP_009716096.1, WP_009717299.1, WP_009717660.1, WP_039937507.1, WP_039938731.1, WP_078510317.1, WP_078510362.1, WP_009714547.1, WP_009714533.1, WP_009717309.1, WP_009714594.1, WP_039936939.1, WP_009716280.1, WP_009714276.1, WP_009717492.1, WP_009720567.1, WP_009720796.1, WP_039941624.1, WP_009718172.1, WP_078510231.1, WP_009717937.1, WP_009717958.1, WP_009720846.1, WP_039942680.1, WP_050799950.1, WP_009714315.1, WP_009715186.1, WP_039938291.1, WP_078510347.1, WP_009717537.1, WP_009716592.1, WP_009719885.1, WP_009717282.1, WP_009712377.1, WP_009712455.1, WP_009719776.1, WP_009714584.1, WP_009714969.1, WP_009718188.1, WP_009715174.1, WP_009715175.1, WP_009717223.1, WP_063631559.1, WP_009714721.1, WP_009713626.1, WP_009716655.1, WP_009717095.1, WP_039939335.1, WP_009719875.1